AGORA2 Selenomonas sp F0473: Methionine and cysteine metabolism
Organism: Selenomonas sp F0473
18 reactions and 14 genes.

1. O-Acetyl-L-homoserine acetate-lyase (AHSERL3), EC 2.5.1.49
   O-Acetyl-L-homoserine + Reduced thioredoxin + thiosulfate(2-) ⇌ Acetate + H+ + L-homocysteine + Sulfite + Oxidized thioredoxin  (cytosol)
   Genes: HMPREF9161_RS05100
   MetaNetX MNXR93985

2. cysteine synthase (Thiosulfate) (CYSS3r), EC 2.5.1.47
   O-Acetyl-L-serine + Reduced thioredoxin + thiosulfate(2-) ⇌ Acetate + L-cysteine + H+ + Sulfite + Oxidized thioredoxin  (cytosol)
   Genes: HMPREF9161_RS07685
   MetaNetX MNXR82091

3. Cysteine Desulfhydrase (CYSDS), EC 4.4.1.1
   L-cysteine + H2O → Hydrogen sulfide + Ammonium + Pyruvate  (cytosol)
   Genes: HMPREF9161_RS04475
   MetaNetX MNXR82085

4. O-acetylhomoserine (thiol)-lyase (AHSERL2), EC 2.5.1.49
   O-Acetyl-L-homoserine + Hydrogen sulfide → Acetate + H+ + L-homocysteine  (cytosol)
   Genes: HMPREF9161_RS05100
   MetaNetX MNXR30666

5. Adenosylhomocysteinase (AHC), EC 3.3.1.1
   S-Adenosyl-L-homocysteine + H2O ⇌ Adenosine + L-homocysteine  (cytosol)
   Genes: HMPREF9161_RS01645
   MetaNetX MNXR578

6. homocysteine S-methyltransferase (HCYSMT), EC 2.1.1.10
   S-Adenosyl-L-methionine + L-homocysteine → S-Adenosyl-L-homocysteine + H+ + L-methionine  (cytosol)
   Genes: HMPREF9161_RS09165
   MetaNetX MNXR2929

7. Methionine Adenosyltransferase (METAT), EC 2.5.1.6
   ATP + H2O + L-methionine → S-Adenosyl-L-methionine + phosphate + Diphosphate  (cytosol)
   Genes: HMPREF9161_RS08170
   Rhea 21083; KEGG R00177; MetaNetX MNXR101407

8. L-methionine-S-oxide reductase, reversible (METSOXR1r), EC 1.8.4.13, 1.8.4.14
   L-Methionine Sulfoxide + Reduced thioredoxin ⇌ H2O + L-methionine + Oxidized thioredoxin  (cytosol)
   Genes: HMPREF9161_RS00690 or HMPREF9161_RS07600
   MetaNetX MNXR83306

9. 5-MethyltetrahydrofolateL-homocysteine S-methyltransferase (METSr), EC 2.1.1.13
   5-Methyltetrahydrofolate + L-homocysteine ⇌ H+ + L-methionine + 5,6,7,8-Tetrahydrofolate  (cytosol)
   Genes: (HMPREF9161_RS02275 or HMPREF9161_RS02270) or HMPREF9161_RS02280
   MetaNetX MNXR3495

10. Homocysteine Methyltransferase (HCYSMT2), EC 2.1.1.10
   L-homocysteine + S-Methyl-L-methionine → H+ + 2 L-methionine  (cytosol)
   Genes: HMPREF9161_RS09165
   MetaNetX MNXR2930

11. cysteine synthase (CYSS), EC 2.5.1.47
   O-Acetyl-L-serine + Hydrogen sulfide → Acetate + L-cysteine + H+  (cytosol)
   Genes: HMPREF9161_RS07685
   MetaNetX MNXR30965

12. O-Acetyl-L-homoserine succinate-lyase (adding cysteine) (METB1), EC 2.5.1.48
   O-Acetyl-L-homoserine + L-cysteine → Acetate + L-cystathionine + H+  (cytosol)
   Genes: HMPREF9161_RS04470
   MetaNetX MNXR79604

13. cystathionine b-lyase (CYSTL), EC 4.4.1.8
   L-cystathionine + H2O → L-homocysteine + Ammonium + Pyruvate  (cytosol)
   Genes: HMPREF9161_RS04475
   MetaNetX MNXR93712

14. O-succinylhomoserine lyase reversible (SHSL1r), EC 4.2.99.9
   L-cysteine + O-Succinyl-L-homoserine ⇌ L-cystathionine + H+ + Succinate  (cytosol)
   Genes: HMPREF9161_RS04470
   MetaNetX MNXR15065

15. O-succinylhomoserine lyase (H2S), irreversible (SHSL2), EC 4.2.99.9
   Hydrogen sulfide + O-Succinyl-L-homoserine → H+ + L-homocysteine + Succinate  (cytosol)
   Genes: HMPREF9161_RS05100
   MetaNetX MNXR32404

16. homoserine O-succinyltransferase (HSST), EC 2.3.1.46
   L-homoserine + Succinyl-CoA → CoA + O-Succinyl-L-homoserine  (cytosol)
   Genes: HMPREF9161_RS04410
   MetaNetX MNXR3051

17. O-succinylhomoserine lyase (elimination) (SHSL4)
   H2O + O-Succinyl-L-homoserine → 2-Oxobutanoate + H+ + Ammonium + Succinate  (cytosol)
   Genes: HMPREF9161_RS04470

18. Serine acetyltransferase (EC 2.3.1.30) (SERATi)
   Acetyl-CoA + L-serine → O-Acetyl-L-serine + CoA  (cytosol)
   Genes: HMPREF9161_RS00310
   MetaNetX MNXR4808

Genes: HMPREF9161_RS01645, HMPREF9161_RS05100, HMPREF9161_RS04475, HMPREF9161_RS07685, HMPREF9161_RS09165, HMPREF9161_RS04410, HMPREF9161_RS08170, HMPREF9161_RS04470, HMPREF9161_RS00690, HMPREF9161_RS07600, HMPREF9161_RS02275, HMPREF9161_RS02270, HMPREF9161_RS02280, HMPREF9161_RS00310